Thymidylate biosynthesis in Weissella koreensis KACC 15510

Genome GCF_000219805.1 (Bacilli); 3 of 7 orthologous groups present.

- Dut, dUTP pyrophosphatase (dUTPase) (COG0756; EC 3.6.1.23): WKK_RS04680 (WP_006844964.1, 179 aa)
- ThyA, Thymidylate synthase (COG0207; EC 2.1.1.45): WKK_RS03925 (WP_013989536.1, 318 aa)
- Tmk, Thymidylate kinase (COG0125; EC 2.7.4.9): WKK_RS04365 (WP_013989587.1, 214 aa)
Not found in this genome: NrdD (COG1328), Dcd (COG0717), Dut2 (COG4508), ThyX (COG1351)
